Tetrahydrofolylpolyglutamate biosynthesis in Metarhizium guizhouense ARSEF 977

Class: Cofactor biosynthesis. Proteins placed by automatic annotation (unreviewed entries).

Member: tetrahydrofolate synthase (EC 6.3.2.17). Genes: MGU_10836 (A0A0B4GH67), MGU_03235 (A0A0B4GR85), MGU_03236 (A0A0B4HIV0)
  (6S)-5,6,7,8-tetrahydrofolyl-(gamma-L-Glu)(n) + L-glutamate + ATP = (6S)-5,6,7,8-tetrahydrofolyl-(gamma-L-Glu)(n+1) + ADP + phosphate + H(+) [RHEA:10580]
Other members. Genes: MGU_06647 (A0A0B4I1J4)
